L-valine biosynthesis in Rubrivivax albus

Class: Amino-acid biosynthesis. Proteins placed by automatic annotation (unreviewed entries).

Sub-pathway: L-valine from pyruvate
Step 1 of 4: acetolactate synthase (EC 2.2.1.6). Genes: ilvN (ENE75_04540, A0A3S2U5H2), ENE75_04535 (A0A3S2USK3)
  2 pyruvate + H(+) = (2S)-2-acetolactate + CO2 [RHEA:25249]
Step 2 of 4: ketol-acid reductoisomerase (NADP(+)) (EC 1.1.1.86); ketol-acid reductoisomerase [NAD(P)(+)] (EC 1.1.1.383). Genes: ilvC (ENE75_04545, A0A437K1I4)
  (2R)-2,3-dihydroxy-3-methylbutanoate + NADP(+) = (2S)-2-acetolactate + NADPH + H(+) [RHEA:22068]
  (2R,3R)-2,3-dihydroxy-3-methylpentanoate + NADP(+) = (S)-2-ethyl-2-hydroxy-3-oxobutanoate + NADPH + H(+) [RHEA:13493]
Step 3 of 4: dihydroxy-acid dehydratase (EC 4.2.1.9). Genes: ilvD (ENE75_17390, A0A3S2U1M3)
  (2R)-2,3-dihydroxy-3-methylbutanoate = 3-methyl-2-oxobutanoate + H2O [RHEA:24809]
  (2R,3R)-2,3-dihydroxy-3-methylpentanoate = (S)-3-methyl-2-oxopentanoate + H2O [RHEA:27694]
Step 4 of 4: branched-chain-amino-acid transaminase (EC 2.6.1.42). Genes: ilvE (ENE75_11135, A0A437JVK3)
  L-isoleucine + 2-oxoglutarate = (S)-3-methyl-2-oxopentanoate + L-glutamate [RHEA:24801]
  L-leucine + 2-oxoglutarate = 4-methyl-2-oxopentanoate + L-glutamate [RHEA:18321]
  L-valine + 2-oxoglutarate = 3-methyl-2-oxobutanoate + L-glutamate [RHEA:24813]
